Organism: Mus musculus
EC: 6.1.1.2
Copies in the complex: 2

Function:
T1-TrpRS has aminoacylation activity while T2-TrpRS lacks it. T1-TrpRS and T2-TrpRS possess angiostatic activity. T2-TrpRS inhibits fluid shear stress-activated responses of endothelial cells. Regulates ERK, Akt, and eNOS activation pathways that are associated with angiogenesis, cytoskeletal reorganization and shear stress-responsive gene expression (By similarity).

Reactions catalysed:
L-Tryptophan + Adenosine triphosphate + tRNA(Ala) => 3'-AMP + Pyrophosphate + L-Tryptophyl-tRNA(Trp)
Adenosine triphosphate + L-Tryptophan + tRNA(Trp) => Adenosine monophosphate + Pyrophosphate + L-Tryptophyl-tRNA(Trp)

Enzyme or complex: Tryptophan--tRNA ligase, cytoplasmic (Wars, UniProt P32921)